GMP biosynthesis in Lysinibacillus halotolerans

Class: Purine metabolism. Proteins placed by automatic annotation (unreviewed entries).

Sub-pathway: GMP from XMP (L-Gln route)
Step 1 of 1: GMP synthase (glutamine-hydrolyzing) (EC 6.3.5.2). Genes: guaA (EC501_10520, A0A3M8H8B9)
  XMP + L-glutamine + ATP + H2O = GMP + L-glutamate + AMP + diphosphate + 2 H(+) [RHEA:11680]
